alpha-Linolenic acid metabolism - Robiginitalea biformata
KEGG pathway rbi00592
Organism: Robiginitalea biformata (Prokaryotes > Bacteria > Bacteroidota > Robiginitalea)
The steps and any description are KEGG's general ones. This genome's genes are matched to them by orthology.
Class: Metabolism > Lipid metabolism

Reactions
  OPC8-CoA => trans-2-Enoyl-OPC8-CoA. OPC8-CoA + FAD <=> trans-2-Enoyl-OPC8-CoA + FADH2 (R07888, EC 1.3.3.6). Catalysed by acyl-CoA oxidase: RB2501_03675.
  3-Oxo-OPC8-CoA => OPC6-CoA. OPC6-CoA + Acetyl-CoA <=> CoA + 3-Oxo-OPC8-CoA (R07891, EC 2.3.1.16). Catalysed by acetyl-CoA acyltransferase: RB2501_00421.
  OPC6-CoA => trans-2-Enoyl-OPC6-CoA. OPC6-CoA + FAD <=> trans-2-Enoyl-OPC6-CoA + FADH2 (R07892, EC 1.3.3.6). Catalysed by acyl-CoA oxidase: RB2501_03675.
  3-Oxo-OPC6-CoA => OPC4-CoA. OPC4-CoA + Acetyl-CoA <=> CoA + 3-Oxo-OPC6-CoA (R07895, EC 2.3.1.16). Catalysed by acetyl-CoA acyltransferase: RB2501_00421.
  OPC4-CoA => trans-2-Enoyl-OPC4-CoA. OPC4-CoA + FAD <=> trans-2-Enoyl-OPC4-CoA + FADH2 (R07896, EC 1.3.3.6). Catalysed by acyl-CoA oxidase: RB2501_03675.
  3-Oxo-OPC4-CoA => (+)-7-Isojasmonic acid CoA. (+)-7-Isojasmonic acid CoA + Acetyl-CoA <=> CoA + 3-Oxo-OPC4-CoA (R07899, EC 2.3.1.16). Catalysed by acetyl-CoA acyltransferase: RB2501_00421.
